Organism: Gloeobacter violaceus PCC 7421, genome GCF_000011385.1 (Cyanobacteriota); 3 of 3 orthologous groups of one pathway present.

- LipA, Lipoate synthase (COG0320; EC 2.8.1.8): GLL_RS05335 (WP_011141031.1, 298 aa), GLL_RS18180 (WP_164929314.1, 286 aa)
- LipB, Lipoate-protein ligase B (COG0321; EC 2.3.1.181): GLL_RS22720 (WP_011144397.1, 222 aa)
- LplA, Lipoate-protein ligase A (COG0095; EC 6.3.1.20): GLL_RS17005 (WP_164929254.1, 239 aa)

Pathway or system: Lipoate biosynthesis.
